Chloroalkane and chloroalkene degradation - Bacillus haimaensis
KEGG pathway bham00625
Organism: Bacillus haimaensis (Prokaryotes > Bacteria > Bacilli > Bacillus)
Projected from a reference pathway through KEGG orthologs, so not all of it need apply to this organism.
Only part of this genome's gene assignments is listed here.
Class: Metabolism > Xenobiotics biodegradation and metabolism

## Reactions
- Chloroacetaldehyde => Chloroacetic acid. Chloroacetaldehyde + NAD+ + H2O <=> Chloroacetic acid + NADH + H+ (R05286, EC 1.2.1.3). Catalysed by aldehyde dehydrogenase (NAD+): ABN702_08015.
- Chloroacetic acid => Glycolate. Chloroacetic acid + H2O <=> Glycolate + Hydrochloric acid (R05287, EC 3.8.1.2). Catalysed by 2-haloacid dehalogenase: ABN702_15740.
- trans-3-Chloro-2-propene-1-ol => trans-3-Chloroallyl aldehyde. trans-3-Chloro-2-propene-1-ol + NAD+ <=> trans-3-Chloroallyl aldehyde + NADH + H+ (R05233, EC 1.1.1.1). Catalysed by S-(hydroxymethyl)glutathione dehydrogenase / alcohol dehydrogenase: ABN702_17785.
- trans-3-Chloroallyl aldehyde => trans-3-Chloroacrylic acid. trans-3-Chloroallyl aldehyde + H2O <=> trans-3-Chloroacrylic acid + 2 H+ (R05237, EC 1.2.1.3). Catalysed by aldehyde dehydrogenase (NAD+): ABN702_08015.
- cis-3-Chloro-2-propene-1-ol => cis-3-Chloroallyl aldehyde. cis-3-Chloro-2-propene-1-ol + NAD+ <=> cis-3-Chloroallyl aldehyde + NADH + H+ (R05234, EC 1.1.1.1). Catalysed by S-(hydroxymethyl)glutathione dehydrogenase / alcohol dehydrogenase: ABN702_17785.
- cis-3-Chloroallyl aldehyde => cis-3-Chloroacrylic acid. cis-3-Chloroallyl aldehyde + H2O <=> cis-3-Chloroacrylic acid + 2 H+ (R05238, EC 1.2.1.3). Catalysed by aldehyde dehydrogenase (NAD+): ABN702_08015.
